MapMan bin: Cell cycle organisation > mitosis and meiosis > meiotic recombination > meiotic crossover > class I interference-sensitive crossover pathway > double Holliday junction resolving protein (MLH3)
Species: Quercus lobata
Database: MapMan bin assignment (PLAZA 5.0)
Identifier: 13.3.5.5.1.6
Parent bin: Cell cycle organisation > mitosis and meiosis > meiotic recombination > meiotic crossover > class I interference-sensitive crossover pathway

Genes assigned to this bin (1):
- QL06p053019
